Organism: Phyllostachys heterocycla
Source: PlantRegMap
Method: promoter motif matches that lie in conserved elements or pass the FunTFBS conservation filter

Targets with a functional binding site (FunTFBS) (155):
PH01000000G7400, PH01000003G3120, PH01000004G3020, PH01000006G2370, PH01000009G3360, PH01000010G1130, PH01000017G0880, PH01000018G2330, PH01000019G1410, PH01000019G1900, PH01000021G0040, PH01000021G0290, PH01000026G0340, PH01000029G1980, PH01000031G0300, PH01000038G1830, PH01000041G1410, PH01000044G0380, PH01000045G0480, PH01000054G0470, PH01000066G0750, PH01000068G1550, PH01000071G0570, PH01000082G1810, PH01000084G0370,
PH01000097G0900, PH01000107G0940, PH01000116G0070, PH01000135G0620, PH01000140G0580, PH01000140G1330, PH01000145G0840, PH01000164G1190, PH01000170G1390, PH01000185G0890, PH01000195G1160, PH01000201G0970, PH01000203G0750, PH01000203G0800, PH01000205G0750, PH01000207G0220, PH01000209G0490, PH01000234G1210, PH01000246G0180, PH01000251G0500, PH01000259G0310, PH01000262G1390, PH01000271G0830, PH01000272G1140, PH01000277G0430,
PH01000302G0910, PH01000312G0800, PH01000314G0570, PH01000340G1150, PH01000365G1140, PH01000367G0270, PH01000397G0060, PH01000407G0960, PH01000423G0430, PH01000423G0840, PH01000441G0480, PH01000450G0290, PH01000451G0380, PH01000470G0100, PH01000490G0980, PH01000515G0330, PH01000532G0300, PH01000542G0390, PH01000554G0650, PH01000566G0350, PH01000614G0350, PH01000630G0250, PH01000654G0050, PH01000710G0650, PH01000728G0320,
PH01000740G0180, PH01000799G0330, PH01000844G0150, PH01000844G0310, PH01000873G0510, PH01000980G0540, PH01000985G0260, PH01001028G0270, PH01001038G0580, PH01001041G0530, PH01001058G0540, PH01001100G0250, PH01001117G0220, PH01001142G0610, PH01001169G0230, PH01001169G0490, PH01001169G0510, PH01001170G0240, PH01001205G0030, PH01001210G0100, PH01001213G0120, PH01001214G0510, PH01001222G0200, PH01001227G0320, PH01001234G0480,
PH01001339G0520, PH01001344G0260, PH01001350G0320, PH01001485G0310, PH01001487G0280, PH01001512G0470, PH01001631G0230, PH01001646G0080, PH01001674G0100, PH01001678G0350, PH01001759G0460, PH01001814G0060, PH01001865G0320, PH01001881G0190, PH01002097G0110, PH01002141G0170, PH01002163G0030, PH01002255G0310, PH01002267G0020, PH01002295G0280, PH01002303G0300, PH01002324G0380, PH01002335G0200, PH01002364G0110, PH01002481G0160,
PH01002499G0090, PH01002522G0090, PH01002525G0120, PH01002557G0120, PH01002564G0070, PH01002623G0240, PH01002654G0270, PH01002807G0040, PH01002864G0110, PH01002902G0100, PH01002970G0210, PH01003174G0130, PH01003219G0040, PH01003244G0020, PH01003264G0190, PH01003385G0010, PH01003475G0030, PH01003488G0030, PH01003585G0020, PH01003599G0030, PH01003758G0200, PH01003798G0070, PH01003840G0090, PH01003916G0020, PH01004712G0080,
PH01005187G0090, PH01005386G0020, PH01005541G0020, PH01006176G0030, PH01006322G0040

Targets with a motif in a conserved element (290):
PH01000349G0420 PH01001166G0210 PH01000466G0180 PH01000831G0330 PH01004621G0050 PH01000054G1900 PH01003083G0090 PH01000254G0720 PH01000083G1570 PH01001388G0160 PH01000848G0670 PH01000479G0550 PH01002734G0090 PH01001895G0420 PH01001491G0460 PH01000038G0050 PH01001054G0220 PH01000352G0320 PH01002192G0160 PH01001631G0260 PH01004224G0030 PH01000006G2680 PH01000759G0180 PH01001344G0480 PH01000122G1270
PH01000783G0010 PH01004004G0060 PH01000197G0410 PH01000017G1560 PH01005435G0020 PH01000026G1270 PH01000122G1780 PH01000064G2160 PH01000517G0290 PH01001996G0370 PH01001301G0200 PH01000627G0550 PH01000017G2400 PH01002823G0320 PH01001428G0260 PH01001465G0380 PH01000197G0460 PH01000047G0550 PH01003493G0040 PH01002645G0060 PH01001618G0230 PH01000775G0830 PH01000592G0750 PH01001042G0030 PH01000002G3110
PH01003120G0020 PH01001405G0180 PH01000383G0600 PH01000197G1120 PH01000215G1140 PH01000554G0550 PH01000767G0710 PH01001307G0260 PH01003662G0240 PH01001115G0440 PH01004609G0080 PH01003195G0150 PH01000002G2670 PH01000020G1330 PH01001383G0140 PH01001721G0190 PH01000002G1550 PH01000827G0180 PH01000104G0490 PH01002550G0120 PH01001668G0080 PH01000183G0590 PH01000078G1430 PH01000558G0420 PH01004287G0060
PH01006362G0040 PH01000059G1690 PH01000104G0710 PH01000107G1600 PH01002104G0150 PH01000371G0960 PH01000032G2110 PH01002155G0240 PH01001746G0190 PH01000978G0280 PH01002191G0260 PH01001105G0500 PH01006466G0050 PH01005246G0060 PH01000068G0320 PH01000642G0760 PH01002615G0140 PH01000162G0760 PH01000519G0700 PH01001006G0010 PH01001091G0310 PH01000040G0670 PH01004868G0110 PH01001896G0060 PH01001871G0100
PH01000046G0220 PH01000777G0470 PH01000055G1770 PH01000212G0840 PH01000264G1040 PH01000280G0820 PH01000277G0690 PH01002084G0140 PH01006286G0010 PH01000064G1600 PH01000497G0760 PH01000018G0850 PH01000244G0120 PH01003268G0110 PH01001533G0330 PH01000041G0270 PH01000665G0180 PH01000173G0200 PH01000519G0840 PH01000606G0900 PH01001427G0390 PH01000464G0720 PH01000749G0570 PH01000877G0160 PH01001090G0580
PH01000014G1850 PH01000014G2500 PH01001002G0190 PH01000131G0830 PH01002325G0280 PH01000181G0150 PH01000412G0010 PH01000068G1680 PH01001585G0130 PH01001551G0040 PH01002606G0150 PH01000052G1410 PH01002003G0080 PH01000070G1810 PH01000367G0090 PH01000028G0240 PH01001344G0170 PH01000017G0070 PH01001995G0150 PH01009319G0010 PH01000113G0780 PH01001095G0560 PH01002203G0200 PH01000853G0020 PH01000652G0840
PH01000352G0610 PH01002423G0120 PH01000606G0870 PH01002416G0020 PH01004305G0060 PH01001797G0270 PH01002273G0080 PH01004055G0210 PH01000875G0030 PH01000381G0510 PH01000113G1370 PH01001125G0050 PH01000092G0510 PH01000105G1210 PH01000917G0300 PH01003361G0120 PH01000001G3190 PH01001151G0360 PH01002035G0310 PH01005426G0040 PH01001405G0290 PH01002098G0070 PH01000018G0370 PH01001734G0370 PH01000261G1350
PH01001177G0450 PH01000618G0650 PH01000555G0130 PH01001914G0110 PH01003606G0050 PH01000007G1750 PH01002917G0120 PH01003147G0090 PH01002513G0060 PH01000045G1100 PH01005036G0050 PH01000617G0820 PH01004247G0090 PH01001279G0410 PH01001063G0080 PH01000044G1560 PH01001521G0430 PH01000801G0160 PH01000606G0880 PH01000468G0060 PH01000087G0440 PH01004430G0040 PH01000256G0230 PH01000081G0960 PH01001672G0070
PH01001910G0040 PH01000046G0160 PH01000214G0590 PH01003290G0010 PH01002160G0240 PH01006123G0020 PH01000467G0290 PH01000587G0810 PH01002224G0190 PH01000035G0830 PH01000303G0350 PH01005310G0020 PH01000140G0830 PH01000001G1960 PH01000669G0370 PH01004906G0060 PH01000393G0380 PH01002361G0300 PH01000597G0530 PH01000584G0630 PH01000649G0690 PH01000621G0330 PH01000194G0810 PH01000358G0570 PH01000892G0410
PH01001711G0230 PH01004323G0090 PH01003937G0060 PH01003240G0100 PH01000174G0220 PH01000288G0540 PH01000030G1080 PH01002829G0130 PH01001181G0320 PH01000775G0840 PH01000065G1920 PH01001063G0110 PH01000595G0350 PH01001937G0230 PH01001789G0040 PH01001052G0490 PH01003000G0080 PH01002342G0040 PH01002113G0130 PH01001991G0310 PH01000823G0600 PH01002653G0210 PH01005393G0100 PH01000141G1520 PH01000017G0440
PH01001976G0110 PH01000453G0130 PH01000125G0950 PH01000039G0790 PH01005739G0080 PH01000094G1730 PH01000803G0670 PH01000150G0150 PH01002611G0200 PH01000008G1310 PH01000361G0860 PH01000332G0140 PH01003941G0010 PH01001944G0040 PH01000802G0350 PH01000433G0890 PH01000938G0140 PH01000664G0030 PH01000891G0470 PH01001317G0310 PH01000003G1050 PH01004291G0080 PH01000342G0910 PH01006209G0030 PH01002245G0100
PH01000000G4530 PH01003118G0100 PH01000216G0880 PH01000003G1230 PH01000450G0080 PH01000002G1570 PH01003462G0030 PH01000108G0820 PH01000119G0500 PH01000040G1880 PH01000289G0320 PH01001584G0050 PH01000072G1090 PH01001821G0140 PH01001955G0240

Regulon: PH01000352G0060 targets
